One subsystem of AGORA2 Pediococcus acidilactici ERR2221334, a genome-scale metabolic model of Pediococcus acidilactici ERR2221334, version 2.01: 3 reactions and 2 genes.
Reactions are grouped by the subsystem they have in other AGORA2 strains.

1. Phosphoglycolate Phosphatase, EC 3.1.3.18
   2-phosphonatoglycolate(3-) + H2O => glycolate + phosphate  (cytoplasm)
   Genes: ERR2221334.contigs.RAST.CDS.238

2. tartronate semialdehyde reductase irreversible
   2-Hydroxy-3-oxopropanoate + H+ + NADH => D-glycerate + NAD+  (cytoplasm)
   Genes: ERR2221334.contigs.RAST.CDS.484

3. tartronate semialdehyde reductase, NADP, EC 1.1.1.60
   2-Hydroxy-3-oxopropanoate + H+ + NADPH <=> D-glycerate + NADP+  (cytoplasm)
   Genes: ERR2221334.contigs.RAST.CDS.484

Genes: ERR2221334.contigs.RAST.CDS.238, ERR2221334.contigs.RAST.CDS.484

Subsystem: Glyoxylate and dicarboxylate metabolism